Organism: Amborella trichopoda
Source: MapMan bin assignment (PLAZA 5.0)

NOC complexes (4):
ATR0763G063, ATR0317G028, ATR0763G043, ATR0609G119

Factor (1):
ATR0681G338

Factor (1):
ATR0219G007

ATP-dependent factor (3):
ATR0736G011, ATR0736G169, ATR0736G170

Factor (1):
ATR0605G154

Factor (2):
ATR0174G027, ATR0085G001

MapMan bin: Protein biosynthesis > ribosome biogenesis > large ribosomal subunit (LSU) > LSU processome > pre-60S ribosomal subunit nuclear export
Identifier: 17.1.2.2.2
Parent bin: Protein biosynthesis > ribosome biogenesis > large ribosomal subunit (LSU) > LSU processome
Child terms with annotated genes: Protein biosynthesis > ribosome biogenesis > large ribosomal subunit (LSU) > LSU processome > pre-60S ribosomal subunit nuclear export > NOC export complexes (4); Protein biosynthesis > ribosome biogenesis > large ribosomal subunit (LSU) > LSU processome > pre-60S ribosomal subunit nuclear export > export factor (ARX1) (1); Protein biosynthesis > ribosome biogenesis > large ribosomal subunit (LSU) > LSU processome > pre-60S ribosomal subunit nuclear export > export factor (Bud20) (1); Protein biosynthesis > ribosome biogenesis > large ribosomal subunit (LSU) > LSU processome > pre-60S ribosomal subunit nuclear export > ATP-dependent export factor (MDN1) (3); Protein biosynthesis > ribosome biogenesis > large ribosomal subunit (LSU) > LSU processome > pre-60S ribosomal subunit nuclear export > export factor (NMD3) (1); Protein biosynthesis > ribosome biogenesis > large ribosomal subunit (LSU) > LSU processome > pre-60S ribosomal subunit nuclear export > export factor (MRT4) (2)
